Organism: Vigna radiata var. radiata. Proteins placed by automatic annotation (unreviewed entries).

Sub-pathway: GDP-L-fucose from GDP-alpha-D-mannose
Step 2 of 2: GDP-L-fucose synthase (EC 1.1.1.271). Genes: LOC106755484 (A0A1S3THA0)
  GDP-beta-L-fucose + NADP(+) = GDP-4-dehydro-alpha-D-rhamnose + NADPH + H(+) [RHEA:18885]

Pathway: GDP-L-fucose biosynthesis via de novo pathway (nucleotide-sugar biosynthesis) in Vigna radiata var. radiata.
